One subsystem of 698960.3 (emmamglass/Gardnerella_Pangenome), a genome-scale metabolic model of Gardnerella greenwoodii 00703Dmash: 22 reactions and 25 genes.
The model file names no subsystems; reactions are grouped by the subsystem or pathway that their identifiers have in BiGG, VMH, KEGG or MetaCyc, so a group may be only a fragment of its pathway.
The model names genes by KEGG entries, such as gva:HMPREF0424_0944. These are probably homologs, not this organism's own genes.

1. L-Leucine:tRNA(Leu) ligase (AMP-forming), EC 6.1.1.4
   L-Leucine + tRNA(Leu) + ATP ⇌ L-Leucyl-tRNA + PPi + AMP + H+  (cytosol)
   Genes: gva:HMPREF0424_0944

2. Aspartyl-tRNA synthetase, EC 6.1.1.12, 6.1.1.23
   tRNA(Asp) + ATP + L-Aspartate ⇌ L-Aspartyl-tRNA(Asp) + PPi + AMP + H+  (cytosol)
   Genes: sna:Snas_2521 or gva:HMPREF0424_0785

3. Arginyl-tRNA synthetase, EC 6.1.1.19
   L-Arginine + tRNA(Arg) + ATP ⇌ L-Arginyl-tRNA + PPi + AMP + H+  (cytosol)
   Genes: gvg:HMPREF0421_21318

4. L-Methionine:tRNAMet ligase (AMP-forming), EC 6.1.1.10
   L-Methionine + tRNA(Met) + ATP ⇌ L-Methionyl-tRNA + PPi + AMP + H+  (cytosol)
   Genes: gva:HMPREF0424_1256

5. L-Methionine:tRNAMet ligase (AMP-forming), EC 6.1.1.10
   tRNA(Met) + ATP + L-Methionine ⇌ L-Methionyl-tRNA + PPi + AMP + H+  (cytosol)

6. L-Lysine:tRNALys ligase (AMP-forming), EC 6.1.1.6
   tRNA(Lys) + ATP + L-Lysine ⇌ L-Lysyl-tRNA + PPi + AMP  (cytosol)
   Genes: tcu:Tcur_3970 or gvg:HMPREF0421_20537

7. L-Threonine:tRNA(Thr) ligase (AMP-forming), EC 6.1.1.3
   tRNA(Thr) + ATP + L-Threonine ⇌ L-Threonyl-tRNA(Thr) + PPi + AMP + 2 H+  (cytosol)
   Genes: gvg:HMPREF0421_20690

8. L-Cysteine:tRNA(Cys) ligase (AMP-forming), EC 6.1.1.16
   tRNA(Cys) + ATP + L-Cysteine ⇌ L-Cysteinyl-tRNA(Cys) + PPi + AMP + H+  (cytosol)
   Genes: gva:HMPREF0424_0329

9. Glycine:tRNA(Gly) ligase (AMP-forming), EC 6.1.1.14
   tRNA(Gly) + ATP + Glycine ⇌ Glycyl-tRNA(Gly) + PPi + AMP + H+  (cytosol)
   Genes: gva:HMPREF0424_0454

10. L-Tyrosine:tRNA(Tyr) ligase (AMP-forming), EC 6.1.1.1
   tRNA(Tyr) + ATP + L-Tyrosine ⇌ L-Tyrosyl-tRNA(Tyr) + PPi + AMP + H+  (cytosol)
   Genes: gva:HMPREF0424_0676

11. Histidyl-tRNA synthetase, EC 6.1.1.21
   L-Histidine + tRNA(His) + ATP ⇌ L-Histidyl-tRNA(His) + PPi + AMP + H+  (cytosol)
   Genes: gva:HMPREF0424_0784

12. Isoleucyl-tRNA synthetase, EC 6.1.1.5
   L-Isoleucine + tRNA(Ile) + ATP ⇌ L-Isoleucyl-tRNA(Ile) + PPi + AMP + H+  (cytosol)
   Genes: gva:HMPREF0424_0433

13. L-Proline:tRNA(Pro) ligase (AMP-forming), EC 6.1.1.15
   tRNA(Pro) + ATP + L-Proline ⇌ L-Prolyl-tRNA(Pro) + PPi + AMP + 2 H+  (cytosol)
   Genes: gva:HMPREF0424_1079

14. L-Phenylalanine:tRNA(Ala) ligase (AMP-forming), EC 6.1.1.20
   tRNA(Phe) + ATP + L-Phenylalanine ⇌ L-Phenylalanyl-tRNA(Phe) + PPi + AMP + H+  (cytosol)
   Genes: gva:HMPREF0424_0672 or gva:HMPREF0424_0671

15. L-Valine:tRNAVal ligase (AMP-forming), EC 6.1.1.9
   tRNA(Val) + ATP + L-Valine ⇌ L-Valyl-tRNA(Val) + PPi + AMP + H+  (cytosol)
   Genes: gva:HMPREF0424_0192

16. Alanine---Trna Ligase, EC 6.1.1.7
   tRNA(Ala) + ATP + L-Alanine ⇌ L-Alanyl-tRNA + PPi + AMP + H+  (cytosol)
   Genes: gva:HMPREF0424_0375

17. L-Tryptophan -tRNA(Trp) ligase (AMP-forming), EC 6.1.1.2
   L-Tryptophan + tRNA(Trp) + ATP ⇌ L-Tryptophanyl-tRNA(Trp) + PPi + AMP + H+  (cytosol)
   Genes: gva:HMPREF0424_0020

18. L-Serine:tRNA(Ser) ligase (AMP-forming), EC 6.1.1.11
   tRNA(Ser) + ATP + L-Serine ⇌ L-Seryl-tRNA(Ser) + PPi + AMP + 2 H+  (cytosol)
   Genes: gvg:HMPREF0421_20415

19. L-Aspartate:tRNAAsp ligase (AMP-forming), EC 6.1.1.23
   tRNA(Asn) + ATP + L-Aspartate ⇌ Asp-tRNA(Asn) + PPi + AMP  (cytosol)

20. Asp-tRNA(Asn):L-glutamine amido-ligase (ADP-forming), EC 6.3.5.6
   Asn-tRNA(Asn) + ADP + Phosphate + L-Glutamate + 2 H+ ⇌ Asp-tRNA(Asn) + H2O + ATP + L-Glutamine  (cytosol)
   Genes: ert:EUR_22340 or gvg:HMPREF0421_20064 or nac:AQV86_03005 or gvg:HMPREF0421_20063 or gvg:HMPREF0421_20065

21. Glu-Trna(Gln):L-Glutamine Amido-Ligase(Adp-Forming), EC 6.3.5.7
   Glu-tRNA(Gln) + H2O + ATP + L-Glutamine ⇌ Gln-tRNA(Gln) + ADP + Phosphate + L-Glutamate + H+  (cytosol)
   Genes: ert:EUR_22340 or gvg:HMPREF0421_20064 or nac:AQV86_03005 or gvg:HMPREF0421_20063 or gvg:HMPREF0421_20065

22. Glutamate-Trna Ligase (Glutamyl-Trna Synthetase) (Glurs), Putative, EC 6.1.1.24
   tRNA(Gln) + ATP + L-Glutamate ⇌ PPi + AMP + Glu-tRNA(Gln)  (cytosol)

Genes: gva:HMPREF0424_0944, sna:Snas_2521, gva:HMPREF0424_0785, gvg:HMPREF0421_21318, gva:HMPREF0424_1256, tcu:Tcur_3970, gvg:HMPREF0421_20537, ert:EUR_22340, gvg:HMPREF0421_20064, nac:AQV86_03005, gvg:HMPREF0421_20063, gvg:HMPREF0421_20065, gvg:HMPREF0421_20690, gva:HMPREF0424_0329, gva:HMPREF0424_0454, gva:HMPREF0424_0676, gva:HMPREF0424_0784, gva:HMPREF0424_0433, gva:HMPREF0424_1079, gva:HMPREF0424_0672, gva:HMPREF0424_0671, gva:HMPREF0424_0192, gva:HMPREF0424_0375, gva:HMPREF0424_0020, gvg:HMPREF0421_20415

Subsystem: Aminoacyl-tRNA biosynthesis